Solute transport > carrier-mediated transport > IT superfamily > phosphate transporter (PHO)
Ceratophyllum demersum, MapMan bin assignment (PLAZA 5.0)

Identifier: 24.2.7.4
Parent bin: Solute transport > carrier-mediated transport > IT superfamily

Genes assigned to this bin (11):
CDE02G1014, CDE06G0819, CDE06G1976, CDE07G0571, CDE07G0128, CDE07G1540, CDE08G1418, CDE04G1926, CDE08G0680, CDE02G2666, CDE06G2724
